Organism: Nakamurella multipartita DSM 44233. Proteins placed by automatic annotation (unreviewed entries).

Sub-pathway: UMP from uracil
Step 1 of 1: uracil phosphoribosyltransferase (EC 2.4.2.9). Genes: upp (Namu_1350, C8XE95)
  UMP + diphosphate = 5-phospho-alpha-D-ribose 1-diphosphate + uracil [RHEA:13017]

Pathway: UMP biosynthesis via salvage pathway (pyrimidine metabolism) in Nakamurella multipartita DSM 44233.
